Organism: Tripterygium wilfordii
Source: MapMan bin assignment (PLAZA 5.0)

Genes assigned to this bin (1):
- TWI09G1097

MapMan bin: Protein biosynthesis > aminoacyl-tRNA synthetase activities > glutamyl-tRNA-dependent amidotransferase complex > component GatB
Identifier: 17.2.8.2
Parent bin: Protein biosynthesis > aminoacyl-tRNA synthetase activities > glutamyl-tRNA-dependent amidotransferase complex
